MapMan bin: Nucleotide metabolism > purines > catabolism > guanosine deaminase (GSDA)
Species: Miscanthus sinensis
Database: MapMan bin assignment (PLAZA 5.0)
Identifier: 6.1.5.2
Parent bin: Nucleotide metabolism > purines > catabolism

Genes assigned to this bin (8):
- Misin04G088600
- Misin04G088700
- Misin02G002900
- Misin01G020100
- Misin04G088800
- Misin03G066700
- Misin03G067300
- Misin03G067400
